Organism: Thioflavicoccus mobilis 8321, genome GCF_000327045.1 (Gammaproteobacteria); 8 of 9 orthologous groups of one pathway present.

- UbiC, Chorismate lyase (COG3161; EC 4.1.3.40): THIMO_RS08055 (WP_015280607.1, 205 aa)
  chorismate = 4-hydroxybenzoate + pyruvate
- UbiA, 4-hydroxybenzoate polyprenyltransferase (COG0382; EC 2.5.1.39): THIMO_RS04385 (WP_041603424.1, 305 aa), THIMO_RS04965 (WP_015279995.1, 301 aa)
  an all-trans-polyprenyl diphosphate + 4-hydroxybenzoate = a 4-hydroxy-3-(all-trans-polyprenyl)benzoate + diphosphate
- UbiD, 3-polyprenyl-4-hydroxybenzoate decarboxylase catalytic subunit (COG0043; EC 4.1.1.98): THIMO_RS06540 (WP_015280303.1, 488 aa)
  a 4-hydroxy-3-(all-trans-polyprenyl)benzoate + H(+) = a 2-(all-trans-polyprenyl)phenol + CO2
- UbiX, 3-polyprenyl-4-hydroxybenzoate decarboxylase partner subunit (COG0163; EC 2.5.1.129): THIMO_RS00295 (WP_015279091.1, 214 aa)
  dimethylallyl phosphate + FMNH2 = prenylated FMNH2 + phosphate
- UbiH, 2-polyprenyl-6-methoxyphenol hydroxylase (COG0654; EC 1.14.13.240): THIMO_RS05715 (WP_041604135.1, 412 aa), THIMO_RS05720 (WP_015280139.1, 405 aa)
  a 2-(all-trans-polyprenyl)phenol + NADPH + O2 + H(+) = a 3-(all-trans-polyprenyl)benzene-1,2-diol + NADP(+) + H2O
- AarF, Probable protein kinase of UbiI (COG0661): THIMO_RS00250 (WP_015279082.1, 553 aa), THIMO_RS01710 (WP_015279372.1, 442 aa)
- UbiG, 2-polyprenyl-6-hydroxyphenol methylase (COG2227; EC 2.1.1.222): THIMO_RS04780 (WP_015279973.1, 246 aa), THIMO_RS10925 (WP_015281162.1, 239 aa), THIMO_RS14375 (WP_015281841.1, 233 aa), THIMO_RS15515 (WP_015282067.1, 264 aa), THIMO_RS18665 (WP_157633606.1, 237 aa), THIMO_RS19550 (WP_157633608.1, 231 aa)
  a 3-(all-trans-polyprenyl)benzene-1,2-diol + S-adenosyl-L-methionine = a 2-methoxy-6-(all-trans-polyprenyl)phenol + S-adenosyl-L-homocysteine + H(+)
- COQ7, Demethoxyubiquinone hydroxylase (COG2941; EC 1.14.99.60): THIMO_RS05650 (WP_015280125.1, 215 aa)
  a 5-methoxy-2-methyl-3-(all-trans-polyprenyl)benzene-1,4-diol + AH2 + O2 = a 3-demethylubiquinol + A + H2O
Not found in this genome: COQ4 (COG5031)

Pathway or system: Ubiquinone biosynthesis.
